Fe-Mo cofactor biosynthesis in Streptomyces griseus subsp. griseus NBRC 13350

Class: Cofactor biosynthesis. Proteins placed by automatic annotation (unreviewed entries).

Other members. Genes: SGR_1490 (B1VWJ3)
